A KEGG organism pathway
Organism: Caldicellulosiruptor bescii (Prokaryotes > Bacteria > other Bacillota > Caldicellulosiruptor)
Derived from the reference map by orthology, which does not show that the pathway is active here.

## Reactions
D-Ribose 5-phosphate + D-Glyceraldehyde 3-phosphate + L-Glutamine => Pyridoxal phosphate. D-Ribose 5-phosphate + D-Glyceraldehyde 3-phosphate + L-Glutamine <=> Pyridoxal phosphate + L-Glutamate + 3 H2O + Orthophosphate (R10089, EC 4.3.3.6). Catalysed by pyridoxal 5'-phosphate synthase pdxS subunit: Athe_1909; pyridoxal 5'-phosphate synthase pdxT subunit: Athe_1908.
O-Phospho-4-hydroxy-L-threonine => 4-Hydroxy-L-threonine. O-Phospho-4-hydroxy-L-threonine + H2O <=> 4-Hydroxy-L-threonine + Orthophosphate (R05086, EC 4.2.3.1). Catalysed by threonine synthase: Athe_0655.

This pathway is Vitamin B6 metabolism - Caldicellulosiruptor bescii.
KEGG pathway ate00750
Class: Metabolism > Metabolism of cofactors and vitamins

## Modules complete in this genome
Pyridoxal phosphate biosynthesis, R5P + glyceraldehyde-3P + glutamine => pyridoxal-P (M00916)
